# Pyruvate metabolism - Janibacter limosus
KEGG pathway jli00620
Organism: Janibacter limosus (Prokaryotes > Bacteria > Actinomycetota > Janibacter)
Derived from the reference map by orthology, which does not show that the pathway is active here.
Class: Metabolism > Carbohydrate metabolism

Pyruvate oxidation, pyruvate => acetyl-CoA (module M00307, complete in this genome):
1) Pyruvate + Thiamin diphosphate => 2-(alpha-Hydroxyethyl)thiamine diphosphate. Pyruvate + Thiamin diphosphate <=> 2-(alpha-Hydroxyethyl)thiamine diphosphate + CO2 (R00014, EC 1.2.4.1). Catalysed by pyruvate dehydrogenase E1 component: aceE (EXU32_05105).
2) 2-(alpha-Hydroxyethyl)thiamine diphosphate + Enzyme N6-(lipoyl)lysine <=> [Dihydrolipoyllysine-residue acetyltransferase] S-acetyldihydrolipoyllysine + Thiamin diphosphate (R03270, EC 1.2.4.1). Catalysed by pyruvate dehydrogenase E1 component: aceE.
3) [Dihydrolipoyllysine-residue acetyltransferase] S-acetyldihydrolipoyllysine <=> Acetyl-CoA + Enzyme N6-(dihydrolipoyl)lysine. Acetyl-CoA + Enzyme N6-(dihydrolipoyl)lysine <=> CoA + [Dihydrolipoyllysine-residue acetyltransferase] S-acetyldihydrolipoyllysine (R02569, EC 2.3.1.12). Catalysed by pyruvate dehydrogenase E2 component (dihydrolipoyllysine-residue acetyltransferase): sucB (EXU32_08095).
* Alternative to steps 1-3: Pyruvate => Acetyl-CoA. Pyruvate + CoA + NAD+ <=> Acetyl-CoA + CO2 + NADH + H+ (R00209, EC 1.2.1.104). Catalysed by pyruvate dehydrogenase E1 component: aceE; dihydrolipoyl dehydrogenase: lpdA (EXU32_04255), lpdA (EXU32_08090); pyruvate dehydrogenase E2 component (dihydrolipoyllysine-residue acetyltransferase): sucB. Alternatively: 2 Reduced ferredoxin + Acetyl-CoA + CO2 + 2 H+ <=> 2 Oxidized ferredoxin + Pyruvate + CoA (R01196, EC 1.2.7.11). Catalysed by 2-oxoglutarate/2-oxoacid ferredoxin oxidoreductase subunit alpha: EXU32_12540; 2-oxoglutarate/2-oxoacid ferredoxin oxidoreductase subunit beta: EXU32_12545.
4) Enzyme N6-(dihydrolipoyl)lysine <=> Enzyme N6-(lipoyl)lysine. Enzyme N6-(dihydrolipoyl)lysine + NAD+ <=> Enzyme N6-(lipoyl)lysine + NADH + H+ (R07618, EC 1.8.1.4). Catalysed by dihydrolipoyl dehydrogenase: lpdA.

Further reactions:
* Pyruvate <=> Phosphoenolpyruvate. ATP + Pyruvate + Orthophosphate <=> AMP + Phosphoenolpyruvate + Diphosphate (R00206, EC 2.7.9.1). Catalysed by pyruvate, orthophosphate dikinase: EXU32_00015.
* Oxaloacetate <=> (S)-Malate. (S)-Malate + NAD+ <=> Oxaloacetate + NADH + H+ (R00342, EC 1.1.1.37). Catalysed by malate dehydrogenase: EXU32_02665.
* Phosphoenolpyruvate => Pyruvate. ATP + Pyruvate <=> ADP + Phosphoenolpyruvate (R00200, EC 2.7.1.40). Catalysed by pyruvate kinase: pyk (EXU32_05815).
* Acetyl phosphate => Acetate. Acetyl phosphate + H2O <=> Acetate + Orthophosphate (R00317, EC 3.6.1.7). Catalysed by acylphosphatase: EXU32_09920.
* Acetate <=> Acetyl adenylate. ATP + Acetate <=> Diphosphate + Acetyl adenylate (R00316, EC 6.2.1.1). Catalysed by acetyl-CoA synthetase: acs (EXU32_01330), EXU32_04315.
* Acetyl adenylate <=> Acetyl-CoA. Acetyl adenylate + CoA <=> AMP + Acetyl-CoA (R00236, EC 6.2.1.1). Catalysed by acetyl-CoA synthetase: acs, EXU32_04315.
* Acetyl-CoA => Acetoacetyl-CoA. 2 Acetyl-CoA <=> CoA + Acetoacetyl-CoA (R00238, EC 2.3.1.9). Catalysed by acetyl-CoA C-acetyltransferase: EXU32_15120, EXU32_14820, EXU32_15840, EXU32_12320, EXU32_03385, EXU32_10450, EXU32_07370.
* (S)-Malate <=> Pyruvate. (S)-Malate + NAD+ <=> Pyruvate + CO2 + NADH + H+ (R00214, EC 1.1.1.38). Catalysed by malate dehydrogenase (oxaloacetate-decarboxylating): EXU32_14655, EXU32_10865.
* Pyruvate => Oxaloacetate. ATP + Pyruvate + HCO3- <=> ADP + Orthophosphate + Oxaloacetate (R00344, EC 6.4.1.1). Catalysed by pyruvate carboxylase: EXU32_04985.
* Pyruvate => Acetate. Pyruvate + Ubiquinone + H2O <=> Acetate + Ubiquinol + CO2 (R03145, EC 1.2.5.1). Catalysed by pyruvate dehydrogenase (quinone): EXU32_09540.
* Acetate <=> Acetyl-CoA. Succinyl-CoA + Acetate <=> Acetyl-CoA + Succinate (R10343, EC 2.8.3.18). Catalysed by succinyl-CoA:acetate CoA-transferase: EXU32_08160.
* Acetyl-CoA => Malonyl-CoA. ATP + Acetyl-CoA + HCO3- <=> ADP + Orthophosphate + Malonyl-CoA (R00742, EC 6.4.1.2). Catalysed by acetyl-CoA carboxylase biotin carboxyl carrier protein: EXU32_15630; acetyl-CoA/propionyl-CoA/long-chain acyl-CoA carboxylase, biotin carboxylase, biotin carboxyl carrier protein: EXU32_02915; acetyl-CoA/propionyl-CoA carboxylase carboxyl transferase subunit: EXU32_05055.
* Acetyl-CoA => alpha-Isopropylmalate. alpha-Isopropylmalate + CoA <=> Acetyl-CoA + 3-Methyl-2-oxobutanoic acid + H2O (R01213, EC 2.3.3.13). Catalysed by 2-isopropylmalate synthase: leuA (EXU32_04890), EXU32_10090.
* Phosphoenolpyruvate => Pyruvate. Nucleoside triphosphate + Pyruvate <=> NDP + Phosphoenolpyruvate (R02320, EC 2.7.1.40). Catalysed by pyruvate kinase: pyk.
* Oxaloacetate <=> Phosphoenolpyruvate. GTP + Oxaloacetate <=> GDP + Phosphoenolpyruvate + CO2 (R00431, EC 4.1.1.32). Catalysed by phosphoenolpyruvate carboxykinase (GTP): EXU32_00995.
* Oxaloacetate <=> Phosphoenolpyruvate. ITP + Oxaloacetate <=> IDP + Phosphoenolpyruvate + CO2 (R00726, EC 4.1.1.32). Catalysed by phosphoenolpyruvate carboxykinase (GTP): EXU32_00995.
* (S)-Malate <=> Fumarate. (S)-Malate <=> Fumarate + H2O (R01082, EC 4.2.1.2). Catalysed by fumarate hydratase, class II: fumC (EXU32_16905).
* Ethanol <=> Acetaldehyde. Ethanol + NADP+ <=> Acetaldehyde + NADPH + H+ (R00746, EC 1.1.1.2). Catalysed by alcohol dehydrogenase (NADP+): EXU32_16490.
* Acetaldehyde <=> Acetyl-CoA. Acetaldehyde + CoA + NAD+ <=> Acetyl-CoA + NADH + H+ (R00228, EC 1.2.1.10). Catalysed by acetaldehyde dehydrogenase: EXU32_15365.
* Acetaldehyde <=> Acetate. Acetaldehyde + NAD+ + H2O <=> Acetate + NADH + H+ (R00710, EC 1.2.1.3). Catalysed by aldehyde dehydrogenase (NAD+): EXU32_13280.
* Acetaldehyde <=> Acetate. Acetaldehyde + NADP+ + H2O <=> Acetate + NADPH + H+ (R00711, EC 1.2.1.-). Catalysed by aldehyde dehydrogenase: EXU32_00570.
* (R)-S-Lactoylglutathione => (R)-Lactate. (R)-S-Lactoylglutathione + H2O <=> Glutathione + (R)-Lactate (R01736, EC 3.1.2.6). Catalysed by hydroxyacylglutathione hydrolase: EXU32_06475, EXU32_10285, EXU32_16295.

Compounds on the reference map, across all species:
Pyruvate; Acetyl-CoA; Acetate; Oxaloacetate; Succinate; Formate; Thiamin diphosphate; Phosphoenolpyruvate; Malonyl-CoA; Acetaldehyde; Fumarate; (S)-Malate; (S)-Lactate; Acetyl phosphate; (R)-Lactate; Acetoacetyl-CoA; (S)-Lactaldehyde; Ethanol; Methylglyoxal; (R)-Lactaldehyde; (R)-2-Hydroxybutane-1,2,4-tricarboxylate; (R)-2-Ethylmalate; alpha-Isopropylmalate; Acetylenedicarboxylate; (R)-S-Lactoylglutathione; 2-Hydroxyethylenedicarboxylate; 2-(alpha-Hydroxyethyl)thiamine diphosphate; Acetyl adenylate; 2-Propylmalate; Enzyme N6-(lipoyl)lysine; Enzyme N6-(dihydrolipoyl)lysine; [Dihydrolipoyllysine-residue acetyltransferase] S-acetyldihydrolipoyllysine

Modules complete in this genome:
* Pyruvate oxidation, pyruvate => acetyl-CoA (M00307)

Related pathways:
* Glycolysis / Gluconeogenesis; Citrate cycle (TCA cycle); Fatty acid biosynthesis; Alanine, aspartate and glutamate metabolism; Glycine, serine and threonine metabolism; Valine, leucine and isoleucine biosynthesis; Lysine biosynthesis; Glyoxylate and dicarboxylate metabolism; Propanoate metabolism; Butanoate metabolism; Nicotinate and nicotinamide metabolism
